One subsystem of EMBL GEMs Nocardioides terrae CGMCC 1 7056, a genome-scale metabolic model of Nocardioides terrae CGMCC 1 7056: 13 reactions and 6 genes.
The model file names no subsystems; reactions are grouped by the subsystem or pathway that their identifiers have in BiGG, VMH, KEGG or MetaCyc, so a group may be only a fragment of its pathway.

- 4-Hydroxybenzoate + ATP + CoA → AMP + Diphosphate + 4 hydroxybenoyl CoA in the cytosol. 4-hydroxybenzoate--coenzyme A ligase (EC 6.2.1.27), encoded by WP_091123958.1.
- 6 H+ + 4 hydroxybenoyl CoA + Ferredoxin (reduced form 4:2) → H2O + Benzoyl-CoA + Ferredoxin (oxidized form 4:2) in the cytosol. 4-hydroxybenzoylCoA reducatse, encoded by WP_091119302.1 and WP_091119470.1 and WP_091125889.1.
- CoA + 4 H+ + O-Succinylbenzoyl-CoA ⇌ Succinyl-CoA + Benzoyl-CoA in the cytosol. Benzoylsuccinyl-CoA thiolase, no gene assigned.
- 4 H+ + Succinyl-CoA + Benzoate ⇌ Succinate + Benzoyl-CoA in the cytosol. Succinyl:benzoate CoA transferase, encoded by WP_091120998.1.
- Succinyl-CoA + Benzylsuccinate ⇌ Succinate + Benzylsuccinyl-CoA in the cytosol. Benzylsuccinate CoA-transferase (EC 2.8.3.15), no gene assigned.
- 4-Hydroxybenzoate + Succinyl-CoA ⇌ Succinate + 4 hydroxybenoyl CoA in the cytosol. Succinyl:4-hydroxybenzoate CoA transferase, encoded by WP_091120998.1.
- NAD+ + Benzyl alcohol ⇌ H+ + NADH + Benzaldehyde in the cytosol. Benzyl alcohol dehydrogenase (EC 1.1.1.90), no gene assigned.
- H2O + NAD+ + Benzaldehyde → 2 H+ + NADH + Benzoate in the cytosol. Benzaldehyde dehydrogenase (EC 1.2.1.29), encoded by WP_091121976.1.
- ATP + CoA + 4 H+ + Benzoate → AMP + Diphosphate + Benzoyl-CoA in the cytosol. Benzoate CoA ligase (EC 6.2.1.25), encoded by WP_091123958.1.
- FADH2 + E-Phenylitaconyl-CoA → FAD + Benzylsuccinyl-CoA in the cytosol. Benzylsuccinyl-CoA dehydrogenase, no gene assigned.
- Fumarate + Toluene ⇌ Benzylsuccinate in the cytosol. Benzylsuccinate synthase (EC 4.1.99.11), no gene assigned.
- H2O + E-Phenylitaconyl-CoA ⇌ (Hydroxymethylphenyl)succinyl-CoA in the cytosol. Phenylitaconyl-CoA hydratase (EC 4.2.1.-), no gene assigned.
- NAD+ + (Hydroxymethylphenyl)succinyl-CoA ⇌ H+ + NADH + O-Succinylbenzoyl-CoA in the cytosol. 2-[hydroxy(phenyl)methyl]-succinyl-CoA dehydrogenase, no gene assigned.

Subsystem: Aromatic Compound degradation